Regulon: Scf00715.g21078 targets
Species: Utricularia gibba
Database: PlantRegMap
Method: promoter scan with the factor's binding motif, no further support

Genes with the motif in their promoter (254):
Scf04416.g26459, Scf00142.g10330, Scf00287.g14704, Scf00746.g21377, Scf00689.g20819, Scf00371.g16450, Scf00121.g9502, Scf00016.g2327, Scf00243.g13610, Scf00030.g3795, Scf00249.g13754, Scf00239.g13531, Scf00033.g4078, Scf00059.g6071, Scf00110.g8975, Scf00231.g13321, ctg18264.g27257, Scf00027.g3492, Scf00883.g22472, Scf00088.g7791, Scf00036.g4363, Scf00031.g3888, Scf00654.g20506, Scf00568.g19556, Scf01519.g24990,
Scf00035.g4246, Scf00325.g15504, Scf00144.g10402, Scf00022.g3039, Scf00127.g9795, Scf00592.g19869, Scf00050.g5428, Scf00432.g17562, Scf00350.g16045, Scf00250.g13790, Scf03326.g26193, Scf00267.g14192, Scf00533.g19110, Scf00224.g13093, Scf00220.g12990, Scf00017.g2411, Scf00015.g2164, Scf00360.g16257, Scf00125.g9679, Scf01882.g25448, Scf00303.g15065, Scf01034.g23382, Scf04538.g26491, Scf00203.g12438, Scf00007.g1283,
Scf01198.g24137, Scf00242.g13601, Scf00012.g1882, Scf00028.g3622, Scf00308.g15191, Scf00004.g774, Scf00524.g19009, Scf01324.g24516, Scf00035.g4271, Scf00075.g7042, Scf00118.g9344, Scf00077.g7152, Scf00059.g6072, Scf00057.g5961, Scf00021.g2960, Scf00149.g10601, Scf00729.g21214, Scf00839.g22143, ctg46451.g28215, Scf01256.g24319, Scf00051.g5501, Scf00334.g15696, Scf00135.g10115, Scf01546.g25035, Scf00009.g1551,
Scf00957.g22957, Scf00572.g19617, Scf00019.g2655, Scf00688.g20814, Scf00285.g14662, Scf00191.g12018, Scf00033.g4083, Scf00068.g6681, Scf00847.g22223, Scf00848.g22230, Scf00844.g22191, Scf01259.g24325, Scf00083.g7564, Scf00017.g2433, Scf00379.g16609, Scf00160.g11027, Scf00063.g6363, Scf00514.g18888, ctg11983.g26786, Scf00331.g15631, Scf00229.g13226, Scf00536.g19149, Scf00059.g6073, Scf01825.g25401, Scf00215.g12831,
Scf00228.g13204, Scf00621.g20158, Scf00132.g9984, Scf00508.g18788, Scf00652.g20482, Scf00181.g11718, Scf00651.g20475, Scf00024.g3192, Scf00021.g2916, Scf00010.g1625, Scf00024.g3183, Scf00088.g7789, Scf00328.g15562, Scf00597.g19902, Scf00084.g7620, Scf00883.g22473, Scf00212.g12725, Scf00103.g8640, Scf00235.g13430, Scf00556.g19411, Scf01802.g25362, Scf00177.g11576, Scf00015.g2159, Scf00259.g14009, Scf00146.g10481,
Scf00029.g3713, Scf00008.g1432, Scf00146.g10468, Scf00031.g3889, Scf01247.g24292, Scf00123.g9594, Scf00851.g22253, Scf00142.g10351, Scf00004.g903, Scf01744.g25299, Scf00047.g5225, Scf00026.g3424, Scf00449.g17869, Scf00154.g10798, Scf00221.g12997, Scf00118.g9365, Scf00347.g15971, Scf03069.g26115, Scf00475.g18276, Scf00406.g17125, Scf00267.g14202, ctg12580.g26840, Scf00005.g976, Scf00086.g7673, Scf00035.g4270,
Scf00001.g43, Scf00993.g23163, Scf03789.g26294, Scf00267.g14201, Scf00627.g20214, Scf01256.g24318, Scf00035.g4233, Scf01551.g25042, ctg09968.g26585, Scf00069.g6739, Scf00566.g19537, Scf00997.g23177, Scf00475.g18277, Scf03170.g26141, ctg23001.g27499, Scf02160.g25691, Scf01198.g24136, Scf00229.g13227, Scf00398.g16968, Scf00062.g6341, Scf00212.g12733, Scf01196.g24125, Scf00081.g7400, Scf01327.g24529, Scf00173.g11487,
Scf00760.g21507, Scf00139.g10242, Scf00240.g13545, Scf00371.g16449, Scf00172.g11453, Scf00010.g1624, Scf00116.g9275, Scf00009.g1558, Scf00009.g1557, Scf00106.g8779, Scf02838.g26026, Scf00526.g19023, Scf00051.g5500, Scf00469.g18192, Scf00055.g5799, Scf01194.g24116, Scf00094.g8149, Scf00351.g16073, Scf00212.g12721, Scf00004.g775, Scf00032.g3972, Scf00972.g23046, Scf00315.g15310, Scf00956.g22943, Scf00358.g16216,
Scf00068.g6680, Scf00440.g17720, Scf00308.g15189, Scf00150.g10648, ctg23920.g27534, Scf00077.g7153, Scf00013.g2046, Scf00026.g3396, Scf00524.g19010, Scf00049.g5413, Scf00007.g1309, Scf00222.g13046, ctg17032.g27164, Scf00006.g1070, Scf00296.g14931, Scf00316.g15326, Scf00864.g22332, Scf04538.g26490, Scf00110.g8920, Scf00001.g396, Scf00191.g12019, ctg40519.g28098, Scf00124.g9649, Scf00015.g2165, Scf00462.g18089,
Scf00461.g18075, Scf00056.g5906, Scf01388.g24677, Scf00022.g3057, Scf00020.g2830, Scf00755.g21459, Scf00209.g12622, Scf00143.g10376, Scf00009.g1550, ctg29536.g27755, Scf00722.g21147, Scf00021.g2932, Scf00236.g13446, Scf00316.g15325, Scf00253.g13846, Scf00568.g19553, ctg15692.g27086, Scf02065.g25611, Scf00334.g15694, ctg43169.g28154, Scf00064.g6430, Scf00937.g22826, Scf00755.g21460, Scf00224.g13104, Scf00621.g20157,
Scf00228.g13208, Scf00777.g21667, Scf01282.g24403, Scf00059.g6074
